Organism: Phyllostachys edulis
Source: MapMan bin assignment (PLAZA 5.0)

Genes assigned to this bin (2):
- PH02Gene13019
- PH02Gene37359

MapMan bin: Carbohydrate metabolism > starch metabolism > biosynthesis > starch synthase activities > granule-bound starch (amylose) synthase
Identifier: 3.2.2.4.6
Parent bin: Carbohydrate metabolism > starch metabolism > biosynthesis > starch synthase activities
